Dimethylallyl diphosphate biosynthesis in Gordonibacter urolithinfaciens

Class: Isoprenoid biosynthesis. Proteins placed by automatic annotation (unreviewed entries).

Sub-pathway: dimethylallyl diphosphate from (2E)-4-hydroxy-3-methylbutenyl diphosphate
Step 1 of 1: 4-hydroxy-3-methylbut-2-enyl diphosphate reductase (EC 1.17.7.4). Genes: ispH (GO738_11210, A0A6N8IJ32)
  isopentenyl diphosphate + 2 oxidized [2Fe-2S]-[ferredoxin] + H2O = (2E)-4-hydroxy-3-methylbut-2-enyl diphosphate + 2 reduced [2Fe-2S]-[ferredoxin] + 2 H(+) [RHEA:24488]
  dimethylallyl diphosphate + 2 oxidized [2Fe-2S]-[ferredoxin] + H2O = (2E)-4-hydroxy-3-methylbut-2-enyl diphosphate + 2 reduced [2Fe-2S]-[ferredoxin] + 2 H(+) [RHEA:24825]
